# Intu
Organism: Rattus norvegicus (translated from human by orthology)
Evidence: text mining, prediction, high-throughput screens or automatic expansion of pathway diagrams; not curated as such by hand
Identifier: A0A1W2Q6D8

Text-mined or predicted regulation:
Transcription factors without a cited paper, each regulates transcription of Intu: A0A8I5ZMQ8, Fos, Gata3, Runx1 [PAZAR, DoRothEA confidence D]; Foxa1 [JASPAR, PAZAR, DoRothEA confidence C]